One subsystem of Haecon_GEMv07 (haecon-GEM), a genome-scale metabolic model of Haemonchus contortus: 43 reactions and 12 genes.

1. 5,6,7,8-tetrahydrobiopterin:NAD+ oxidoreductase
   dihydrobiopterin + H+ + NADH <=> NAD+ + tetrahydrobiopterin  (cytosol)
   Genes: V3C99_013209
   Evidence: PMID 7317032

2. dihydrofolate:NAD+ oxidoreductase
   folate + NADH <=> dihydrofolate + NAD+  (cytosol)
   Genes: V3C99_003357
   Evidence: PMID 15153070, 1631094, 6882460

3. 5,6,7,8-tetrahydrofolate:NAD+ oxidoreductase
   dihydrofolate + H+ + NADH <=> NAD+ + THF  (cytosol)
   Genes: V3C99_003357
   Evidence: PMID 15153070, 1631094, 6882460

4. MAR03972
   formaldehyde + THF => 5,10-methylene-THF + H2O  (cytosol)

5. 5,10-methylenetetrahydrofolate:NADP+ oxidoreductase
   5,10-methenyl-THF + NADPH <=> 5,10-methylene-THF + NADP+  (cytosol)
   Genes: V3C99_013492
   Evidence: PMID 12937168, 14597174, 15033905, 16171773, 23838, 3053686, 8218174

6. 5-methyltetrahydrofolate:NADP+ oxidoreductase
   5,10-methylene-THF + 2 H+ + NADPH => 5-methyl-THF + NADP+  (cytosol)
   Genes: V3C99_011690
   Evidence: PMID 7920641

7. 5-methyltetrahydrofolate:NAD+ oxidoreductase
   5,10-methylene-THF + 2 H+ + NADH => 5-methyl-THF + NAD+  (cytosol)
   Genes: V3C99_011690
   Evidence: PMID 1119805, 2383427

8. 5,10-methylenetetrahydrofolate:NAD+ oxidoreductase
   5,10-methenyl-THF + NADH <=> 5,10-methylene-THF + NAD+  (cytosol)
   Genes: V3C99_013492

9. 5,6,7,8-tetrahydrofolate:NADP+ oxidoreductase
   dihydrofolate + H+ + NADPH <=> NADP+ + THF  (cytosol)
   Genes: V3C99_003357
   Evidence: PMID 15153070, 16171773, 1631094, 6882460, 962851

10. Formate:tetrahydrofolate ligase (ADP-forming)
   ATP + formate + THF => 10-formyl-THF + ADP + Pi  (cytosol)
   Genes: V3C99_013492
   Evidence: PMID 12024029, 16171773, 3053686

11. 10-formyltetrahydrofolate:NADP+ oxidoreductase
   10-formyl-THF + H2O + NADP+ => CO2 + H+ + NADPH + THF  (cytosol)
   Genes: V3C99_009801
   Evidence: PMID 10204077, 12065246, 2733692, 3196754

12. MAR08108
   4 ATP + 4 glutamate + THF => 4 ADP + 4 H+ + pentaglutamyl-folate(THF) + 4 Pi  (cytosol)
   Genes: V3C99_003895

13. MAR08109
   ATP + glutamate + pentaglutamyl-folate(THF) => ADP + H+ + hexaglutamyl-folate(THF) + Pi  (cytosol)
   Genes: V3C99_003895

14. MAR08110
   ATP + glutamate + hexaglutamyl-folate(THF) => ADP + H+ + heptaglutamyl-folate(THF) + Pi  (cytosol)
   Genes: V3C99_003895

15. 5,10-Methenyltetrahydrofolate 5-hydrolase (decyclizing)
   10-formyl-THF + H+ <=> 5,10-methenyl-THF + H2O  (cytosol)
   Genes: V3C99_013492
   Evidence: PMID 12937168, 16171773, 3053686

16. 10-Formyltetrahydrofolate:L-glutamate ligase (ADP-forming)
   10-formyl-THF + 4 ATP + 4 glutamate => 10-formyl-THF-glu(5) + 4 ADP + 4 H+ + 4 Pi  (cytosol)
   Genes: V3C99_003895

17. MAR07910
   10-formyl-THF-glu(5) + ATP + glutamate => 10-formyl-THF-glu(6) + ADP + H+ + Pi  (cytosol)
   Genes: V3C99_003895

18. MAR07912
   10-formyl-THF-glu(6) + ATP + glutamate => 10-formyl-THF-glu(7) + ADP + H+ + Pi  (cytosol)
   Genes: V3C99_003895

19. dihydrofolate:NADP+ oxidoreductase
   folate + NADPH <=> dihydrofolate + NADP+  (cytosol)
   Genes: V3C99_003357
   Evidence: PMID 15153070, 16171773, 1631094, 4396284, 6882460, 962851

20. MAR08105
   4 ATP + dihydrofolate + 4 glutamate => 4 ADP + 4 H+ + pentaglutamyl-folate(DHF) + 4 Pi  (cytosol)
   Genes: V3C99_003895

21. MAR08106
   ATP + glutamate + pentaglutamyl-folate(DHF) => ADP + H+ + hexaglutamyl-folate(DHF) + Pi  (cytosol)
   Genes: V3C99_003895

22. MAR08107
   ATP + glutamate + hexaglutamyl-folate(DHF) => ADP + H+ + heptaglutamyl-folate(DHF) + Pi  (cytosol)
   Genes: V3C99_003895

23. dihydrofolate:NADP+ oxidoreductase
   folate + NADPH => dihydrofolate + NADP+  (mitochondria)
   Genes: V3C99_003357
   Evidence: PMID 15153070, 16171773, 1631094, 4396284, 6882460, 962851

24. 5,6,7,8-tetrahydrofolate:NADP+ oxidoreductase
   dihydrofolate + H+ + NADPH <=> NADP+ + THF  (mitochondria)
   Genes: V3C99_003357
   Evidence: PMID 15153070, 16171773, 1631094, 6882460, 962851

25. Formate:tetrahydrofolate ligase (ADP-forming)
   ATP + formate + THF => 10-formyl-THF + ADP + Pi  (mitochondria)
   Genes: V3C99_013492 or V3C99_013518
   Evidence: PMID 12024029, 16171773, 3053686

26. 5,10-Methenyltetrahydrofolate 5-hydrolase (decyclizing)
   10-formyl-THF + H+ <=> 5,10-methenyl-THF + H2O  (mitochondria)
   Genes: V3C99_013492 or V3C99_013518
   Evidence: PMID 12937168, 16171773, 3053686

27. 5,10-methylenetetrahydrofolate:NAD+ oxidoreductase
   5,10-methenyl-THF + NADH <=> 5,10-methylene-THF + NAD+  (mitochondria)
   Genes: V3C99_013518
   Evidence: PMID 12024029, 1392622, 16171773, 3258307, 8218174

28. 5,10-methylenetetrahydrofolate:NADP+ oxidoreductase
   5,10-methenyl-THF + NADPH <=> 5,10-methylene-THF + NADP+  (mitochondria)
   Genes: V3C99_013492 or V3C99_013518
   Evidence: PMID 12937168, 14597174, 15033905, 16171773, 23838, 3053686, 8218174

29. MAR04665
   5,10-methenyl-THF + H2O => 5-formyl-THF + H+  (mitochondria)
   Genes: V3C99_001245
   Evidence: PMID 11087421

30. 5-Formyltetrahydrofolate cyclo-ligase (ADP-forming)
   5-formyl-THF + ATP => 5,10-methenyl-THF + ADP + Pi  (mitochondria)
   Genes: V3C99_003307
   Evidence: PMID 12207015, 12764149, 8522195

31. 10-Formyltetrahydrofolate:L-glutamate ligase (ADP-forming)
   10-formyl-THF + 4 ATP + 4 glutamate => 10-formyl-THF-glu(5) + 4 ADP + 4 H+ + 4 Pi  (mitochondria)
   Genes: V3C99_003895

32. MAR07911
   10-formyl-THF-glu(5) + ATP + glutamate => 10-formyl-THF-glu(6) + ADP + H+ + Pi  (mitochondria)
   Genes: V3C99_003895

33. MAR07913
   10-formyl-THF-glu(6) + ATP + glutamate => 10-formyl-THF-glu(7) + ADP + H+ + Pi  (mitochondria)
   Genes: V3C99_003895

34. MAR08115
   4 ATP + 4 glutamate + THF => 4 ADP + 4 H+ + pentaglutamyl-folate(THF) + 4 Pi  (mitochondria)
   Genes: V3C99_003895

35. MAR08116
   ATP + glutamate + pentaglutamyl-folate(THF) => ADP + H+ + hexaglutamyl-folate(THF) + Pi  (mitochondria)
   Genes: V3C99_003895

36. MAR08117
   ATP + glutamate + hexaglutamyl-folate(THF) => ADP + H+ + heptaglutamyl-folate(THF) + Pi  (mitochondria)
   Genes: V3C99_003895

37. MAR08112
   4 ATP + dihydrofolate + 4 glutamate => 4 ADP + 4 H+ + pentaglutamyl-folate(DHF) + 4 Pi  (mitochondria)
   Genes: V3C99_003895

38. MAR08113
   ATP + glutamate + pentaglutamyl-folate(DHF) => ADP + H+ + hexaglutamyl-folate(DHF) + Pi  (mitochondria)
   Genes: V3C99_003895

39. MAR08114
   ATP + glutamate + hexaglutamyl-folate(DHF) => ADP + H+ + heptaglutamyl-folate(DHF) + Pi  (mitochondria)
   Genes: V3C99_003895

40. thiocarboxylated molybdopterin synthase:cyclic pyranopterin phosphate sulfurtransferase
   cPMP + 7 H+ + 8 NADPH + 2 PAPS => 8 H2O + molybdopterin + 8 NADP+ + 2 PAP  (cytosol)
   Genes: V3C99_006377 or V3C99_006380

41. ATP:molybdopterin adenylyltransferase
   ATP + H+ + molybdopterin => adenylated molybdopterin + PPi  (cytosol)
   Genes: V3C99_016356

42. 5-Formyltetrahydrofolate cyclo-ligase (ADP-forming)
   5-formyl-THF + ATP => 5,10-methenyl-THF + ADP + Pi  (cytosol)
   Genes: V3C99_003307

43. formate:NAD+ oxidoreductase
   formate + NAD+ => CO2 + NADH  (cytosol)
   Genes: V3C99_009801

Genes: V3C99_013209, V3C99_003357, V3C99_009801, V3C99_013492, V3C99_013518, V3C99_011690, V3C99_001245, V3C99_003307, V3C99_006377, V3C99_006380, V3C99_016356, V3C99_003895

Subsystem: Folate metabolism